Organism: Aspergillus felis. Proteins placed by automatic annotation (unreviewed entries).

Member: gluconokinase (EC 2.7.1.12). Genes: CNMCM7691_006785 (A0A8H6V543)
  D-gluconate + ATP = 6-phospho-D-gluconate + ADP + H(+) [RHEA:19433]

Pathway: D-gluconate degradation (carbohydrate acid metabolism) in Aspergillus felis.
